One subsystem of Gut microbiome atlas model msp_0675, a genome-scale metabolic model of Sutterella sp. CAG:521 (metagenomic species pangenome msp_0675): 5 reactions.
The model file names no subsystems; reactions are grouped by the subsystem or pathway that their identifiers have in BiGG, VMH, KEGG or MetaCyc, so a group may be only a fragment of its pathway.

1. beta-Aminopropion aldehyde:NAD+ oxidoreductase, EC 1.2.1.3
   H2O + NAD + 3-Aminopropanal -> NADH + 2 H+ + beta-Alanine  (cytosol)

2. L-Lysine:beta-alanine ligase (AMP-forming), EC 6.3.2.11
   ATP + L-Lysine + beta-Alanine -> PPi + AMP + beta-Alanyl-L-lysine  (cytosol)

3. L-Arginine:beta-alanine ligase (AMP-forming), EC 6.3.2.11
   ATP + L-Arginine + beta-Alanine -> PPi + AMP + beta-Alanyl-L-arginine  (cytosol)

4. (R)-Pantoate:beta-alanine ligase (AMP-forming), EC 6.3.2.1
   ATP + beta-Alanine + Pantoate -> PPi + AMP + PAN  (cytosol)

5. 3-Hydroxypropionyl-CoA hydro-lyase, EC 4.2.1.17
   3-Hydroxypropanoyl-CoA <-> H2O + Acrylyl-CoA  (cytosol)

Subsystem: beta-Alanine metabolism